EMBL GEMs Ornithinibacillus scapharcae TW25: Butanoate metabolism
Organism: Ornithinibacillus scapharcae TW25
5 reactions and 3 genes.
The model file names no subsystems; reactions are grouped by the subsystem or pathway that their identifiers have in BiGG, VMH, KEGG or MetaCyc, so a group may be only a fragment of its pathway.

1. Acetoin dehydrogenase, EC 1.1.1.303
   Nicotinamide adenine dinucleotide + R Acetoin => H+ + Nicotinamide adenine dinucleotide - reduced + Diacetyl  (cytosol)
   Genes: WP_010095587.1

2. Acetoin dehydrogenase
   Nicotinamide adenine dinucleotide phosphate + R Acetoin => H+ + Nicotinamide adenine dinucleotide phosphate - reduced + Diacetyl  (cytosol)
   Genes: WP_010095587.1

3. Butyrate kinase, EC 2.7.2.7
   ATP + Butyrate (n-C4:0) => ADP + Butanoyl phosphate  (cytosol)

4. Phosphate butyryltransferase, EC 2.3.1.19
   Butanoyl-CoA + Phosphate <=> Coenzyme A + Butanoyl phosphate  (cytosol)
   Genes: WP_010096028.1

5. HCO3 equilibration reaction, EC 4.2.1.1
   CO2 + H2O <=> H+ + Bicarbonate  (cytosol)
   Genes: WP_010093795.1 (can also be spontaneous)